AGORA2 Bacteroides uniformis ERR1204038: Pyrimidine catabolism
Organism: Bacteroides uniformis ERR1204038
9 reactions and 7 genes.

1. DCMP Deaminase (DCMPDA), EC 3.5.4.12
   dCMP + H2O + H+ ⇌ dUMP + Ammonium  (cytosol)
   Genes: ERR1204038.contigs.RAST.CDS.843

2. 5-Nucleotidase (dUMP) (NTD1), EC 3.1.3.5, 3.1.3.89
   dUMP + H2O → Deoxyuridine + phosphate  (cytosol)
   Genes: (ERR1204038.contigs.RAST.CDS.991 or ERR1204038.contigs.RAST.CDS.3642 or ERR1204038.contigs.RAST.CDS.992) or ERR1204038.contigs.RAST.CDS.2923

3. DUTP Diphosphatase (DUTPDP), EC 3.6.1.-, 3.6.1.23, 3.6.1.9
   dUTP + H2O → dUMP + H+ + Diphosphate  (cytosol)
   Genes: ERR1204038.contigs.RAST.CDS.1459

4. 5-Nucleotidase (UMP) (NTD2), EC 3.1.3.5
   H2O + UMP → phosphate + Uridine  (cytosol)
   Genes: ERR1204038.contigs.RAST.CDS.3642 or ERR1204038.contigs.RAST.CDS.991 or ERR1204038.contigs.RAST.CDS.992

5. 5-Nucleotidase (dCMP) (NTD3), EC 3.1.3.5, 3.1.3.89
   dCMP + H2O → Deoxycytidine + phosphate  (cytosol)
   Genes: ERR1204038.contigs.RAST.CDS.992 or ERR1204038.contigs.RAST.CDS.3642 or ERR1204038.contigs.RAST.CDS.991

6. Deoxycytidine Deaminase (DCYTD), EC 3.5.4.5
   Deoxycytidine + H2O + H+ → Deoxyuridine + Ammonium  (cytosol)
   Genes: ERR1204038.contigs.RAST.CDS.3471

7. 5-Nucleotidase (CMP) (NTD4), EC 3.1.3.5, 3.1.3.91
   CMP + H2O → Cytidine + phosphate  (cytosol)
   Genes: ERR1204038.contigs.RAST.CDS.991 or ERR1204038.contigs.RAST.CDS.3642 or ERR1204038.contigs.RAST.CDS.992

8. Cytidine Deaminase (CYTD), EC 3.5.4.5
   Cytidine + H2O + H+ → Ammonium + Uridine  (cytosol)
   Genes: ERR1204038.contigs.RAST.CDS.3471

9. 5-Nucleotidase (dTMP) (NTD5), EC 3.1.3.35, 3.1.3.5, 3.1.3.89
   dTMP + H2O → phosphate + Thymidine  (cytosol)
   Genes: ERR1204038.contigs.RAST.CDS.991 or ERR1204038.contigs.RAST.CDS.3642 or ERR1204038.contigs.RAST.CDS.992

Genes: ERR1204038.contigs.RAST.CDS.3471, ERR1204038.contigs.RAST.CDS.843, ERR1204038.contigs.RAST.CDS.1459, ERR1204038.contigs.RAST.CDS.991, ERR1204038.contigs.RAST.CDS.3642, ERR1204038.contigs.RAST.CDS.992, ERR1204038.contigs.RAST.CDS.2923